One subsystem of 16bestgem Fistulifera solaris, a genome-scale metabolic model of Fistulifera solaris: 3 reactions and 22 genes.

1. phosphoglucomutase / phosphopentomutase
   α-D-glucopyranose 1-phosphate ⇌ D-glucopyranose 6-phosphate  (cytosol)
   Genes: (FisN_21Hh270 and FisN_21Lh270) or (FisN_17Lh227 and FisN_17Hh227) or (FisN_21Hh099 and FisN_21Lh099) or (FisN_8Lh190 and FisN_8Hh190) or (FisN_24Hh151 and FisN_24Lh151)

2. Maltodextrin glucosidase (maltotriose)
   maltotriose + H2O → maltose + D-glucopyranose  (cytosol)
   Genes: (FisN_14Lh234 and FisN_14Hh234) or (FisN_5Lh368 and FisN_5Hh368) or (FisN_2Hh510 and FisN_2Lh510)

3. glucokinase
   D-glucopyranose + ATP → D-glucopyranose 6-phosphate + ADP + H+  (cytosol)
   Genes: (FisN_17Lh032 and FisN_17Hh032) or (FisN_32Lh071 and FisN_32Hh071) or (FisN_3Hh515 and FisN_3Lh515)

Genes: FisN_17Lh032, FisN_17Hh032, FisN_32Lh071, FisN_32Hh071, FisN_3Hh515, FisN_3Lh515, FisN_21Hh270, FisN_21Lh270, FisN_17Lh227, FisN_17Hh227, FisN_21Hh099, FisN_21Lh099, FisN_8Lh190, FisN_8Hh190, FisN_24Hh151, FisN_24Lh151, FisN_14Lh234, FisN_14Hh234, FisN_5Lh368, FisN_5Hh368, FisN_2Hh510, FisN_2Lh510

Subsystem: glycogen degradation I